Organism: Salipiger aestuarii. Proteins placed by automatic annotation (unreviewed entries).

Sub-pathway: (S)-dihydroorotate from bicarbonate
Step 1 of 3: carbamoyl-phosphate synthase (glutamine-hydrolyzing) (EC 6.3.5.5); glutaminase (EC 3.5.1.2). Genes: carA (ATI53_1002159, A0A327YPV7)
  hydrogencarbonate + L-glutamine + 2 ATP + H2O = carbamoyl phosphate + L-glutamate + 2 ADP + phosphate + 2 H(+) [RHEA:18633]
  L-glutamine + H2O = L-glutamate + NH4(+) [RHEA:15889]
Step 1 of 3: carbamoyl-phosphate synthase (glutamine-hydrolyzing) (EC 6.3.5.5); carbamoyl-phosphate synthase (ammonia) (EC 6.3.4.16). Genes: carB (ATI53_104322, A0A327XUJ1)
  hydrogencarbonate + L-glutamine + 2 ATP + H2O = carbamoyl phosphate + L-glutamate + 2 ADP + phosphate + 2 H(+) [RHEA:18633]
  hydrogencarbonate + NH4(+) + 2 ATP = carbamoyl phosphate + 2 ADP + phosphate + 2 H(+) [RHEA:18029]
Step 2 of 3: aspartate carbamoyltransferase (EC 2.1.3.2). Genes: pyrB (ATI53_101321, A0A327YDR1)
  carbamoyl phosphate + L-aspartate = N-carbamoyl-L-aspartate + phosphate + H(+) [RHEA:20013]
Step 3 of 3: dihydroorotase (EC 3.5.2.3). Genes: pyrC (ATI53_102710, A0A327Y8S9)
  (S)-dihydroorotate + H2O = N-carbamoyl-L-aspartate + H(+) [RHEA:24296]

Sub-pathway: orotate from (S)-dihydroorotate (quinone route)
Step 1 of 1: dihydroorotate dehydrogenase (quinone) (EC 1.3.5.2). Genes: ATI53_1001159 (A0A327YTV2)
  (S)-dihydroorotate + a quinone = orotate + a quinol [RHEA:30187]

Sub-pathway: UMP from orotate
Step 1 of 2: orotate phosphoribosyltransferase (EC 2.4.2.10). Genes: pyrE (ATI53_10279, A0A327Y0Y5)
  orotidine 5'-phosphate + diphosphate = orotate + 5-phospho-alpha-D-ribose 1-diphosphate [RHEA:10380]
Step 2 of 2: orotidine-5'-phosphate decarboxylase (EC 4.1.1.23). Genes: pyrF (ATI53_101968, A0A327Y7A3)
  orotidine 5'-phosphate + H(+) = UMP + CO2 [RHEA:11596]

Pathway: UMP biosynthesis via de novo pathway (pyrimidine metabolism) in Salipiger aestuarii.
